Sec pathway in Candidatus Saccharibacteria bacterium RAAC3 TM7 1

Genome GCA_000503915.1 (Other_Bacteria); 4 of 9 orthologous groups present.

- SecA, Preprotein translocase subunit SecA (COG0653): RAAC3_TM7C00001G0579 (AHB42425.1, 875 aa)
- SecE, Preprotein translocase subunit SecE (COG0690): RAAC3_TM7C00001G0741 (AHB42581.1, 141 aa)
- SecY, Preprotein translocase subunit SecY (COG0201): RAAC3_TM7C00001G0773 (AHB42613.1, 471 aa)
- YidC, Membrane protein insertase Oxa1/YidC/SpoIIIJ (COG0706): RAAC3_TM7C00001G0312 (AHB42174.1, 316 aa)
Not found in this genome: SecB (COG1952), SecG (COG1314), Srp (COG0541), FtsY (COG0552), Oxa1 (COG1422)
